Oxidative phosphorylation - Yersinia similis
KEGG pathway ysi00190
Organism: Yersinia similis (Prokaryotes > Bacteria > Enterobacteria > Yersinia)
The steps and any description are KEGG's general ones. This genome's genes are matched to them by orthology.
Class: Metabolism > Energy metabolism

[Reactions]
  Succinate + Quinone => Fumarate + Hydroquinone. Quinone + Succinate <=> Hydroquinone + Fumarate (R02164, EC 1.3.5.1). Catalysed by succinate dehydrogenase flavoprotein subunit: sdhA (BF17_14575); succinate dehydrogenase iron-sulfur subunit: sdhB (BF17_14580); succinate dehydrogenase cytochrome b subunit: BF17_14565; succinate dehydrogenase membrane anchor subunit: sdhD (BF17_14570); succinate dehydrogenase flavoprotein subunit: BF17_10265; succinate dehydrogenase iron-sulfur subunit: BF17_10260; succinate dehydrogenase subunit C: BF17_10255; succinate dehydrogenase subunit D: BF17_10250.
  Ubiquinone + NADH + H+ => Ubiquinol + NAD+. Ubiquinone + NADH + H+ + 4 H+ <=> Ubiquinol + NAD+ + 4 H+ (R11945, EC 7.1.1.2). Catalysed by NADH-quinone oxidoreductase subunit A: BF17_22385; NADH-quinone oxidoreductase subunit E: BF17_22365; NADH-quinone oxidoreductase subunit F: BF17_22360; NADH-quinone oxidoreductase subunit G: BF17_22355; NADH-quinone oxidoreductase subunit H: BF17_22350; NADH-quinone oxidoreductase subunit I: BF17_22345; NADH-quinone oxidoreductase subunit J: BF17_22340; NADH-quinone oxidoreductase subunit K: BF17_22335; NADH-quinone oxidoreductase subunit L: BF17_22330; NADH-quinone oxidoreductase subunit M: BF17_22325; NADH-quinone oxidoreductase subunit N: BF17_22320; NADH-quinone oxidoreductase subunit C/D: BF17_22370.

[Other genes on the map]
  BF17_21665: NADH dehydrogenase [K03885; EC 1.6.5.9]
  BF17_13145: protoheme IX farnesyltransferase [K02257; EC 2.5.1.141]
  BF17_13150: cytochrome C oxidase [K02300]
  BF17_13155: cytochrome o ubiquinol oxidase subunit III [K02299]
  BF17_13160: cytochrome o ubiquinol oxidase subunit I [K02298; EC 7.1.1.3]
  BF17_13165: ubiquinol oxidase subunit II [K02297; EC 7.1.1.3]
  BF17_14605: cytochrome d terminal oxidase subunit 1 [K00425; EC 7.1.1.7]
  BF17_18615: cytochrome D ubiquinol oxidase subunit I [K00425; EC 7.1.1.7]
  BF17_14610: cytochrome d ubiquinol oxidase subunit 2 [K00426; EC 7.1.1.7]
  BF17_18610: ubiquinol oxidase subunit II [K00426; EC 7.1.1.7]
  BF17_14615: cytochrome bd biosynthesis protein [K00424; EC 7.1.1.7]
  BF17_07775: ATP F0F1 synthase subunit alpha [K02111; EC 7.1.2.2, 7.2.2.1]
  BF17_07765: ATP synthase F0F1 subunit beta [K02112; EC 7.1.2.2, 7.2.2.1]
  BF17_07770: ATP F0F1 synthase subunit gamma [K02115]
  BF17_07780: ATP F0F1 synthase subunit delta [K02113]
  atpC (BF17_07760): ATP synthase F0F1 subunit epsilon [K02114]
  BF17_07795: ATP synthase F0F1 subunit A [K02108]
  BF17_07785: ATP F0F1 synthase subunit B [K02109]
  BF17_07790: ATP F0F1 synthase subunit C [K02110]
  BF17_10495: inorganic pyrophosphatase [K01507; EC 3.6.1.1]
  BF17_00400: polyphosphate kinase [K00937; EC 2.7.4.1]

[Modules complete in this genome]
  Fumarate reductase, prokaryotes (M00150)
  Cytochrome bd ubiquinol oxidase (M00153)
  Succinate dehydrogenase, prokaryotes (M00149)
  Cytochrome o ubiquinol oxidase (M00417)
  F-type ATPase, prokaryotes and chloroplasts (M00157)
